Glycine biosynthesis in Roseimicrobium gellanilyticum

Class: Amino-acid biosynthesis. Proteins placed by automatic annotation (unreviewed entries).

Sub-pathway: glycine from L-serine
Step 1 of 1: glycine hydroxymethyltransferase (EC 2.1.2.1). Genes: glyA (DES53_107175, A0A366HFK0), glyA (DES53_105178, A0A366HLG0)
  (6R)-5,10-methylene-5,6,7,8-tetrahydrofolate + glycine + H2O = (6S)-5,6,7,8-tetrahydrofolate + L-serine [RHEA:15481]
